# Butanoate metabolism - Microbacterium wangchenii
KEGG pathway mwa00650
Organism: Microbacterium wangchenii (Prokaryotes > Bacteria > Actinomycetota > Microbacterium)
Genes are placed on KEGG's reference pathway by orthology. The organism may not use every step.
Class: Metabolism > Carbohydrate metabolism

## GABA (gamma-Aminobutyrate) shunt (module M00027, complete in this genome)
Step 1: L-Glutamate => 4-Aminobutanoate. L-Glutamate <=> 4-Aminobutanoate + CO2 (R00261, EC 4.1.1.15). Catalysed by glutamate decarboxylase: E4K62_05845.
Step 2: 4-Aminobutanoate <=> Succinate semialdehyde. 4-Aminobutanoate + 2-Oxoglutarate <=> Succinate semialdehyde + L-Glutamate (R01648, EC 2.6.1.19). Catalysed by 4-aminobutyrate aminotransferase / (S)-3-amino-2-methylpropionate transaminase / 5-aminovalerate transaminase: gabT (E4K62_14235).
Step 3: Succinate semialdehyde => Succinate. Succinate semialdehyde + NAD+ + H2O <=> Succinate + NADH + H+ (R00713, EC 1.2.1.16). Catalysed by succinate-semialdehyde dehydrogenase / glutarate-semialdehyde dehydrogenase: E4K62_04380, E4K62_14215. Alternatively: Succinate semialdehyde + NADP+ + H2O <=> Succinate + NADPH + H+ (R00714, EC 1.2.1.16, 1.2.1.79). Catalysed by succinate-semialdehyde dehydrogenase / glutarate-semialdehyde dehydrogenase: E4K62_04380, E4K62_14215.

## Further reactions
Acetyl-CoA <=> Acetoacetyl-CoA. 2 Acetyl-CoA <=> CoA + Acetoacetyl-CoA (R00238, EC 2.3.1.9). Catalysed by acetyl-CoA C-acetyltransferase: E4K62_15345, E4K62_16920.
Acetoacetate <=> Acetoacetyl-CoA. Succinyl-CoA + Acetoacetate <=> Succinate + Acetoacetyl-CoA (R00410, EC 2.8.3.5). Catalysed by 3-oxoacid CoA-transferase subunit A: E4K62_15335; 3-oxoacid CoA-transferase subunit B: E4K62_15340.
Acetoacetate => Acetoacetyl-CoA. ATP + Acetoacetate + CoA <=> AMP + Diphosphate + Acetoacetyl-CoA (R01357, EC 6.2.1.16). Catalysed by acetoacetyl-CoA synthetase: E4K62_04385.
Succinate <=> Fumarate. Quinone + Succinate <=> Hydroquinone + Fumarate (R02164, EC 1.3.5.1). Catalysed by succinate dehydrogenase flavoprotein subunit: E4K62_04620; succinate dehydrogenase iron-sulfur subunit: E4K62_04615; succinate dehydrogenase cytochrome b subunit: sdhC (E4K62_04630); succinate dehydrogenase membrane anchor subunit: E4K62_04625.
Pyruvate => (S)-2-Acetolactate. (S)-2-Acetolactate + CO2 <=> 2 Pyruvate (R00226, EC 2.2.1.6). Catalysed by acetolactate synthase I/II/III large subunit: E4K62_04375, E4K62_10560, E4K62_17370; acetolactate synthase I/III small subunit: ilvN (E4K62_10555).
(S)-2-Acetolactate => (R)-Acetoin. (S)-2-Acetolactate <=> (R)-Acetoin + CO2 (R02948, EC 4.1.1.5). Catalysed by acetolactate decarboxylase: E4K62_12565.
(R)-Acetoin <=> (R,R)-Butane-2,3-diol. (R,R)-Butane-2,3-diol + NAD+ <=> (R)-Acetoin + NADH + H+ (R02946, EC 1.1.1.4). Catalysed by (R,R)-butanediol dehydrogenase / meso-butanediol dehydrogenase / diacetyl reductase: E4K62_16365.
Diacetyl => (R)-Acetoin. (R)-Acetoin + NAD+ <=> Diacetyl + NADH + H+ (R02855, EC 1.1.1.303). Catalysed by (R,R)-butanediol dehydrogenase / meso-butanediol dehydrogenase / diacetyl reductase: E4K62_16365.
Crotonoyl-CoA <=> (S)-3-Hydroxybutanoyl-CoA. (S)-3-Hydroxybutanoyl-CoA <=> Crotonoyl-CoA + H2O (R03026, EC 4.2.1.150, 4.2.1.17). Catalysed by enoyl-CoA hydratase: E4K62_16890; short-chain-enoyl-CoA hydratase: E4K62_15495.
(S)-3-Hydroxybutanoyl-CoA <=> Acetoacetyl-CoA. (S)-3-Hydroxybutanoyl-CoA + NAD+ <=> Acetoacetyl-CoA + NADH + H+ (R01975, EC 1.1.1.35). Catalysed by 3-hydroxyacyl-CoA dehydrogenase: E4K62_18045.
(S)-3-Hydroxybutanoyl-CoA <=> Acetoacetyl-CoA. (S)-3-Hydroxybutanoyl-CoA + NADP+ <=> Acetoacetyl-CoA + NADPH + H+ (R01976, EC 1.1.1.157). Catalysed by 3-hydroxybutyryl-CoA dehydrogenase: E4K62_02445, E4K62_15490.
meso-2,3-Butanediol <=> (S)-Acetoin. meso-2,3-Butanediol + NAD+ <=> (S)-Acetoin + NADH + H+ (R10504, EC 1.1.1.-). Catalysed by (R,R)-butanediol dehydrogenase / meso-butanediol dehydrogenase / diacetyl reductase: E4K62_16365.

## Compounds on the reference map, across all species
Pyruvate; Acetyl-CoA; L-Glutamate; 2-Oxoglutarate; Succinate; Succinyl-CoA; Fumarate; Methanol; Butanoyl-CoA; Acetoacetate; Acetone; Succinate semialdehyde; Butanoic acid; Acetoacetyl-CoA; 4-Aminobutanoate; (S)-3-Hydroxy-3-methylglutaryl-CoA; (R)-Malate; Diacetyl; (R)-Acetoin; Crotonoyl-CoA; 4-Hydroxybutanoic acid; (R)-3-Hydroxybutanoate; (S)-3-Hydroxybutanoyl-CoA; Maleic acid; Butanal; (S)-Acetoin; Propan-2-ol; Vinylacetyl-CoA; Glutaconyl-1-CoA; Butanoylphosphate; 2-Hydroxyglutarate; (R,R)-Butane-2,3-diol; (S,S)-Butane-2,3-diol; 2-Hydroxyglutaryl-CoA; (R)-3-Hydroxybutanoyl-CoA; (R)-3-((R)-3-Hydroxybutanoyloxy)butanoate; (S)-2-Acetolactate; 1-Butanol; Poly-beta-hydroxybutyrate; 3-Butynoate; 3-Butyn-1-al; 3-Butyn-1-ol; 4-Hydroxybutyryl-CoA; Methyl acetate; meso-2,3-Butanediol; Propane; Butane

## Modules complete in this genome
GABA (gamma-Aminobutyrate) shunt (M00027)

## Related pathways
Glycolysis / Gluconeogenesis; Citrate cycle (TCA cycle); Alanine, aspartate and glutamate metabolism; Arginine and proline metabolism; Pyruvate metabolism; Vitamin B6 metabolism
